Organism: Arabidopsis lyrata
Source: PlantRegMap
Method: promoter scan with the factor's binding motif, no further support

Genes with the motif in their promoter (202):
311256, 312416, 312521, 314711, 316181, 317662, 322019, 324460, 330295, 330732, 332580, 332990, 334149, 338397, 342808, 342884, 343571, 344288, 344530, 344590, 347073, 349542, 353562, 355896, 356809,
359240, 359706, 470432, 470564, 470958, 471894, 472226, 472380, 472551, 472567, 472771, 473203, 473506, 473604, 473621, 473896, 474535, 474703, 475008, 475298, 475920, 476164, 476288, 476498, 476888,
477669, 477938, 478046, 478480, 478494, 479127, 479960, 479964, 480329, 480610, 481097, 481582, 481721, 481887, 482072, 482341, 482367, 482558, 483038, 483476, 483529, 483845, 483963, 484262, 484335,
484517, 484619, 485457, 485811, 486333, 486444, 486445, 486758, 487372, 487373, 487923, 488650, 488833, 490695, 490724, 491084, 491487, 492580, 493317, 493378, 494585, 494971, 495499, 495855, 496333,
496605, 496887, 497072, 887643, 887645, 887836, 888093, 890556, 890923, 891573, 891996, 892225, 893517, 894515, 894829, 895753, 897210, 897581, 900162, 905065, 906699, 906882, 906982, 908047, 910794,
911028, 912297, 912924, 912961, 913155, 913428, 913806, 914231, 916358, 916515, 916639, 919306, 920276, 920600, 921122, 921680, 921865, 922219, 922273, 922468, 923232, 925196, 925700, 927178, 927187,
927404, 928251, 928524, 929544, 929729, 930438, 930973, 931218, 931236, 931830, 932059, 932673, 932896, 932962, 933581, 933646, 933654, 935056, 935507, 935858, 936143, 936504, 936809, 937505, 937743,
937965, 938486, 938905, 939402, 940104, 940352, 940419, 941624, 941740, 942596, 942887, 943715, 944705, 945124, 945599, 948062, 948697, 948844, 949061, 949407, 950304, 950547, 951280, 951281, 952385,
952413, 952635

Regulon: 949426 targets
